Pathway: Benzoate degradation - Kluyvera intermedia
KEGG pathway kie00362
Organism: Kluyvera intermedia (Prokaryotes > Bacteria > Enterobacteria > Kluyvera)
The steps and any description are KEGG's general ones. This genome's genes are matched to them by orthology.
Class: Metabolism > Xenobiotics biodegradation and metabolism

Catechol ortho-cleavage, catechol => 3-oxoadipate (module M00568, complete in this genome)
(1) Catechol => cis,cis-Muconate. Catechol + Oxygen <=> cis,cis-Muconate (R00817, EC 1.13.11.1). Catalysed by catechol 1,2-dioxygenase: catA (NCTC12125_01051).
(2) cis,cis-Muconate <=> (S)-5-Oxo-2,5-dihydrofuran-2-acetate (R06989, EC 5.5.1.1). Catalysed by muconate cycloisomerase: catB_2 (NCTC12125_01049).
(3) (S)-5-Oxo-2,5-dihydrofuran-2-acetate <=> 2-Oxo-2,3-dihydrofuran-5-acetate (R06990, EC 5.3.3.4). Catalysed by muconolactone D-isomerase: catC (NCTC12125_01050).
(4) 2-Oxo-2,3-dihydrofuran-5-acetate => 3-Oxoadipate. 2-Oxo-2,3-dihydrofuran-5-acetate + H2O <=> 3-Oxoadipate (R02991, EC 3.1.1.24). Catalysed by 3-oxoadipate enol-lactonase: catD (NCTC12125_01264).

Further reactions
  2-Hydroxymuconate <=> gamma-Oxalocrotonate (R03966, EC 5.3.2.6). Catalysed by 4-oxalocrotonate tautomerase: pptA (NCTC12125_01338).
  3-Oxoadipate => 3-Oxoadipyl-CoA. Succinyl-CoA + 3-Oxoadipate <=> Succinate + 3-Oxoadipyl-CoA (R02990, EC 2.8.3.6). Catalysed by 3-oxoadipate CoA-transferase, alpha subunit: pcaI (NCTC12125_01260); 3-oxoadipate CoA-transferase, beta subunit: pcaJ (NCTC12125_01261).
  3-Oxoadipyl-CoA => Succinyl-CoA + Acetyl-CoA. Succinyl-CoA + Acetyl-CoA <=> CoA + 3-Oxoadipyl-CoA (R00829, EC 2.3.1.16, 2.3.1.174). Catalysed by acetyl-CoA acyltransferase: fadI (NCTC12125_00334), fadA_1 (NCTC12125_03551); 3-oxoadipyl-CoA thiolase: pcaF (NCTC12125_01262).
  3,4-Dihydroxybenzoate => 3-Carboxy-cis,cis-muconate. 3,4-Dihydroxybenzoate + Oxygen <=> 3-Carboxy-cis,cis-muconate (R01631, EC 1.13.11.3). Catalysed by protocatechuate 3,4-dioxygenase, alpha subunit: pcaG (NCTC12125_01234); protocatechuate 3,4-dioxygenase, beta subunit: pcaH (NCTC12125_01235).
  3-Carboxy-cis,cis-muconate => 2-Carboxy-2,5-dihydro-5-oxofuran-2-acetate. 2-Carboxy-2,5-dihydro-5-oxofuran-2-acetate <=> 3-Carboxy-cis,cis-muconate (R03307, EC 5.5.1.2). Catalysed by 3-carboxy-cis,cis-muconate cycloisomerase: pcaB (NCTC12125_01263).
  2-Carboxy-2,5-dihydro-5-oxofuran-2-acetate <=> 2-Oxo-2,3-dihydrofuran-5-acetate. 2-Carboxy-2,5-dihydro-5-oxofuran-2-acetate <=> 2-Oxo-2,3-dihydrofuran-5-acetate + CO2 (R03470, EC 4.1.1.44). Catalysed by 4-carboxymuconolactone decarboxylase: NCTC12125_03670, NCTC12125_01265, NCTC12125_01516.
  4-Hydroxybenzoate <=> 3,4-Dihydroxybenzoate. 4-Hydroxybenzoate + Oxygen + NADPH + H+ <=> 3,4-Dihydroxybenzoate + NADP+ + H2O (R01298, EC 1.14.13.2). Catalysed by p-hydroxybenzoate 3-monooxygenase: pobA (NCTC12125_03101).
  3-Hydroxypimeloyl-CoA => 3-Oxopimeloyl-CoA. 3-Hydroxypimeloyl-CoA + NAD+ <=> 3-Oxopimeloyl-CoA + NADH + H+ (R05305, EC 1.1.1.35). Catalysed by 3-hydroxyacyl-CoA dehydrogenase / enoyl-CoA hydratase / 3-hydroxybutyryl-CoA epimerase: fadJ (NCTC12125_00335); 3-hydroxyacyl-CoA dehydrogenase / enoyl-CoA hydratase / 3-hydroxybutyryl-CoA epimerase / enoyl-CoA isomerase: fadB (NCTC12125_03550).
  3-Oxopimeloyl-CoA => Glutaryl-CoA. 3-Oxopimeloyl-CoA + CoA <=> Glutaryl-CoA + Acetyl-CoA (R05586, EC 2.3.1.16). Catalysed by acetyl-CoA acyltransferase: fadI, fadA_1.
  Crotonoyl-CoA => (S)-3-Hydroxybutanoyl-CoA. (S)-3-Hydroxybutanoyl-CoA <=> Crotonoyl-CoA + H2O (R03026, EC 4.2.1.17). Catalysed by enoyl-CoA hydratase: echA8_2 (NCTC12125_01348); 3-hydroxyacyl-CoA dehydrogenase / enoyl-CoA hydratase / 3-hydroxybutyryl-CoA epimerase: fadJ; 3-hydroxyacyl-CoA dehydrogenase / enoyl-CoA hydratase / 3-hydroxybutyryl-CoA epimerase / enoyl-CoA isomerase: fadB.
  (S)-3-Hydroxybutanoyl-CoA => Acetoacetyl-CoA. (S)-3-Hydroxybutanoyl-CoA + NADP+ <=> Acetoacetyl-CoA + NADPH + H+ (R01976, EC 1.1.1.157). Catalysed by 3-hydroxybutyryl-CoA dehydrogenase: paaH (NCTC12125_01346).
  Acetoacetyl-CoA => Acetyl-CoA. 2 Acetyl-CoA <=> CoA + Acetoacetyl-CoA (R00238, EC 2.3.1.16, 2.3.1.9). Catalysed by acetyl-CoA C-acetyltransferase: thlA (NCTC12125_04809); acetyl-CoA acyltransferase: fadI, fadA_1.

Modules complete in this genome
  Catechol ortho-cleavage, catechol => 3-oxoadipate (M00568)
